# Solute transport > primary active transport > P-type ATPase superfamily > P4 family > phospholipid flippase complex

Organism: Oryza sativa ssp. japonica
Source: MapMan bin assignment (PLAZA 5.0)

Solute transport > primary active transport > P-type ATPase superfamily > P4 family > phospholipid flippase complex > P4-type ATPase component ALA (13):
LOC4348609, Os03g0326200, LOC4332752, LOC4341328, LOC4324268, LOC9270939, Os10g0412050, LOC4350436, LOC4337521, Os03g0326100, LOC4332708, LOC4345437, LOC4341075

Solute transport > primary active transport > P-type ATPase superfamily > P4 family > phospholipid flippase complex > regulatory component ALIS (6):
LOC4328458, LOC4331429, LOC4334345, LOC4339407, LOC4341775, LOC4347852

Identifier: 24.1.2.4.1
Parent bin: Solute transport > primary active transport > P-type ATPase superfamily > P4 family
Child terms with annotated genes: Solute transport > primary active transport > P-type ATPase superfamily > P4 family > phospholipid flippase complex > P4-type ATPase component ALA (13); Solute transport > primary active transport > P-type ATPase superfamily > P4 family > phospholipid flippase complex > regulatory component ALIS (6)
